16bestgem Heterosigma akashiwo: cholesterol biosynthesis II (via 24,25-dihydrolanosterol)
Organism: Heterosigma akashiwo
7 reactions and 11 genes.

reaction | equation | compartment | EC | gene rule | PMID
5alpha-cholest-7-en-3beta-ol, NADH:oxygen 5-oxidoreductase | lathosterol + 2 a ferrocytochrome b5 + dioxygen + 2 H+ -> 7-dehydrocholesterol + 2 a ferricytochrome b5 + 2 H2O | cytosol | - | H_akashiwo_Contig2558_7_1 | -
Cholesterol:NADP+ delta7-oxidoreductase | 7-dehydrocholesterol + NADPH + H+ -> cholesterol + NADP+ | cytosol | - | (H_akashiwo_Contig1477_11_2) or (H_akashiwo_Contig3203_2_1) | -
4α-methyl-cholesta-8-enol 4- monooxygenase | 3 dioxygen + 6 a ferrocytochrome b5 + 5 H+ + 4α-methyl-5α-cholesta-8-en-3-ol -> 4α-carboxy-5α-cholesta-8-en-3β-ol + 6 a ferricytochrome b5 + 4 H2O | cytosol | - | H_akashiwo_Contig78_25_1 | -
lanosterol delta24-reductase | lanosterol + NADPH + H+ -> 24,25-dihydrolanosterol + NADP+ | cytosol | - | (H_akashiwo_Contig1329_3_1) or (H_akashiwo_Contig3196_7_1) or (H_akashiwo_Contig2613_8_1) | -
24,25-dihydrolanosterol 14-demethylase | 24,25-dihydrolanosterol + 3 dioxygen + 3 a reduced [NADPH-hemoprotein reductase] -> 4,4-dimethyl-5-α-cholesta-8,14-dien-3-β-ol + formate + 4 H2O + 3 an oxidized [NADPH-hemoprotein reductase] + H+ | cytosol | - | (H_akashiwo_Contig1693_2_1) or (H_akashiwo_Contig98_33_1) | -
RXN66-14 | H+ + 4,4-dimethyl-5-α-cholesta-8,14-dien-3-β-ol + NADPH -> 4,4-dimethyl-5α-cholesta-8-en-3β-ol + NADP+ | cytosol | - | (H_akashiwo_Contig91_12_1) or (H_akashiwo_Contig2208_11_1) | -
RXN-13711 | 4,4-dimethyl-5α-cholesta-8-en-3β-ol + 3 dioxygen + 6 a ferrocytochrome b5 + 5 H+ -> 4α-carboxy-4β-methyl-5α-cholesta-8-en-3β-ol + 6 a ferricytochrome b5 + 4 H2O | cytosol | - | H_akashiwo_Contig78_25_1 | -